# Pyruvate metabolism - Pseudomonadaceae bacterium T75
KEGG pathway pbau00620
Organism: Pseudomonadaceae bacterium T75 (Prokaryotes > Bacteria > other Gammaproteobacteria > unclassified Pseudomonadaceae)
Derived from the reference map by orthology, which does not show that the pathway is active here.
Class: Metabolism > Carbohydrate metabolism

[Pyruvate oxidation, pyruvate => acetyl-CoA (module M00307, complete in this genome)]
Step 1: Pyruvate + Thiamin diphosphate => 2-(alpha-Hydroxyethyl)thiamine diphosphate. Pyruvate + Thiamin diphosphate <=> 2-(alpha-Hydroxyethyl)thiamine diphosphate + CO2 (R00014, EC 1.2.4.1). Catalysed by pyruvate dehydrogenase E1 component: aceE (OS670_10495).
Step 2: 2-(alpha-Hydroxyethyl)thiamine diphosphate + Enzyme N6-(lipoyl)lysine <=> [Dihydrolipoyllysine-residue acetyltransferase] S-acetyldihydrolipoyllysine + Thiamin diphosphate (R03270, EC 1.2.4.1). Catalysed by pyruvate dehydrogenase E1 component: aceE.
Step 3: [Dihydrolipoyllysine-residue acetyltransferase] S-acetyldihydrolipoyllysine <=> Acetyl-CoA + Enzyme N6-(dihydrolipoyl)lysine. Acetyl-CoA + Enzyme N6-(dihydrolipoyl)lysine <=> CoA + [Dihydrolipoyllysine-residue acetyltransferase] S-acetyldihydrolipoyllysine (R02569, EC 2.3.1.12). Catalysed by pyruvate dehydrogenase E2 component (dihydrolipoyllysine-residue acetyltransferase): aceF (OS670_10500).
  Alternative to steps 1-3: Pyruvate => Acetyl-CoA. Pyruvate + CoA + NAD+ <=> Acetyl-CoA + CO2 + NADH + H+ (R00209, EC 1.2.1.104). Catalysed by pyruvate dehydrogenase E1 component: aceE; dihydrolipoyl dehydrogenase: lpdA (OS670_05180); pyruvate dehydrogenase E2 component (dihydrolipoyllysine-residue acetyltransferase): aceF.
Step 4: Enzyme N6-(dihydrolipoyl)lysine <=> Enzyme N6-(lipoyl)lysine. Enzyme N6-(dihydrolipoyl)lysine + NAD+ <=> Enzyme N6-(lipoyl)lysine + NADH + H+ (R07618, EC 1.8.1.4). Catalysed by dihydrolipoyl dehydrogenase: lpdA.

[Phosphate acetyltransferase-acetate kinase pathway, acetyl-CoA => acetate (module M00579, complete in this genome)]
Step 1: Acetyl-CoA <=> Acetyl phosphate. Acetyl-CoA + Orthophosphate <=> CoA + Acetyl phosphate (R00230, EC 2.3.1.8). Catalysed by phosphate acetyltransferase: pta (OS670_17580).
Step 2: Acetyl phosphate <=> Acetate. ATP + Acetate <=> ADP + Acetyl phosphate (R00315, EC 2.7.2.1). Catalysed by acetate kinase: OS670_17585.

[C4-dicarboxylic acid cycle, NADP - malic enzyme type (module M00172, partly present)]
Step 1: Phosphoenolpyruvate => Oxaloacetate. Orthophosphate + Oxaloacetate <=> H2O + Phosphoenolpyruvate + CO2 (R00345, EC 4.1.1.31). Catalysed by phosphoenolpyruvate carboxylase: ppc (OS670_19835).
Step 2: Oxaloacetate <=> (S)-Malate. Reaction R00343. No gene is listed for this step.
Step 3: (S)-Malate <=> Pyruvate + CO2. (S)-Malate + NADP+ <=> Pyruvate + CO2 + NADPH + H+ (R00216, EC 1.1.1.40). Catalysed by malate dehydrogenase (oxaloacetate-decarboxylating)(NADP+): OS670_09950.
Step 4: Pyruvate <=> Phosphoenolpyruvate. Reaction R00206. No gene is listed for this step.

[Further reactions]
  Pyruvate <=> Phosphoenolpyruvate. ATP + Pyruvate + H2O <=> AMP + Phosphoenolpyruvate + Orthophosphate (R00199, EC 2.7.9.2). Catalysed by pyruvate, water dikinase: ppsA (OS670_03665).
  Phosphoenolpyruvate => Pyruvate. ATP + Pyruvate <=> ADP + Phosphoenolpyruvate (R00200, EC 2.7.1.40). Catalysed by pyruvate kinase: pyk (OS670_08010), pyk (OS670_18130).
  Acetate <=> Acetyl adenylate. ATP + Acetate <=> Diphosphate + Acetyl adenylate (R00316, EC 6.2.1.1). Catalysed by acetyl-CoA synthetase: acs (OS670_05700).
  Acetyl adenylate <=> Acetyl-CoA. Acetyl adenylate + CoA <=> AMP + Acetyl-CoA (R00236, EC 6.2.1.1). Catalysed by acetyl-CoA synthetase: acs.
  Acetyl-CoA => Acetoacetyl-CoA. 2 Acetyl-CoA <=> CoA + Acetoacetyl-CoA (R00238, EC 2.3.1.9). Catalysed by acetyl-CoA C-acetyltransferase: OS670_03060, OS670_12880.
  Acetyl-CoA => (S)-Malate. (S)-Malate + CoA <=> Acetyl-CoA + H2O + Glyoxylate (R00472, EC 2.3.3.9). Catalysed by malate synthase: OS670_10680, OS670_14730.
  Pyruvate => Oxaloacetate. ATP + Pyruvate + HCO3- <=> ADP + Orthophosphate + Oxaloacetate (R00344, EC 6.4.1.1). Catalysed by pyruvate carboxylase subunit A: OS670_11330; pyruvate carboxylase subunit B: oadA (OS670_11325).
  Oxaloacetate => Pyruvate. Oxaloacetate <=> Pyruvate + CO2 (R00217, EC 4.1.1.112). Catalysed by oxaloacetate decarboxylase: OS670_15335.
  Pyruvate => Acetate. Pyruvate + Ubiquinone + H2O <=> Acetate + Ubiquinol + CO2 (R03145, EC 1.2.5.1). Catalysed by pyruvate dehydrogenase (quinone): OS670_16090.
  Acetate <=> Acetyl-CoA. Succinyl-CoA + Acetate <=> Acetyl-CoA + Succinate (R10343, EC 2.8.3.18). Catalysed by succinyl-CoA:acetate CoA-transferase: OS670_00015.
  Acetyl-CoA => Malonyl-CoA. ATP + Acetyl-CoA + HCO3- <=> ADP + Orthophosphate + Malonyl-CoA (R00742, EC 6.4.1.2). Catalysed by acetyl-CoA carboxylase, biotin carboxylase subunit: accC (OS670_08160); acetyl-CoA carboxylase carboxyl transferase subunit alpha: OS670_18620; acetyl-CoA carboxylase carboxyl transferase subunit beta: accD (OS670_05365); acetyl-CoA carboxylase biotin carboxyl carrier protein: accB (OS670_08155).
  Acetyl-CoA => alpha-Isopropylmalate. alpha-Isopropylmalate + CoA <=> Acetyl-CoA + 3-Methyl-2-oxobutanoic acid + H2O (R01213, EC 2.3.3.13). Catalysed by 2-isopropylmalate synthase: OS670_17675, leuA (OS670_19215), leuA (OS670_19650).
  (R)-Lactate => Pyruvate. (R)-Lactate + Acceptor <=> Pyruvate + Reduced acceptor (R00297, EC 1.1.99.6). Catalysed by D-lactate dehydrogenase: OS670_17185.
  Oxaloacetate <=> Phosphoenolpyruvate. ATP + Oxaloacetate <=> ADP + Phosphoenolpyruvate + CO2 (R00341, EC 4.1.1.49). Catalysed by phosphoenolpyruvate carboxykinase (ATP): OS670_13765.
  Phosphoenolpyruvate => Pyruvate. Nucleoside triphosphate + Pyruvate <=> NDP + Phosphoenolpyruvate (R02320, EC 2.7.1.40). Catalysed by pyruvate kinase: pyk.
  (S)-Malate <=> Fumarate. (S)-Malate <=> Fumarate + H2O (R01082, EC 4.2.1.2). Catalysed by fumarate hydratase, class I: OS670_08020; fumarate hydratase, class II: OS670_05830.
  (S)-Malate <=> Oxaloacetate. (S)-Malate + FAD <=> Oxaloacetate + FADH2 (R01257, EC 1.1.5.4). Catalysed by malate dehydrogenase (quinone): OS670_09070, mqo (OS670_17485).
  Ethanol <=> Acetaldehyde. Ethanol + NADP+ <=> Acetaldehyde + NADPH + H+ (R00746, EC 1.1.1.2). Catalysed by alcohol dehydrogenase (NADP+): OS670_19640.
  Acetaldehyde <=> Acetate. Acetaldehyde + NAD+ + H2O <=> Acetate + NADH + H+ (R00710, EC 1.2.1.3). Catalysed by alcohol / (R,R)-butanediol / aldehyde dehydrogenase: OS670_14895.
  Acetaldehyde <=> Acetate. Acetaldehyde + NADP+ + H2O <=> Acetate + NADPH + H+ (R00711, EC 1.2.1.-). Catalysed by aldehyde dehydrogenase: OS670_03775, OS670_05670, OS670_16610.
  Ethanol <=> Acetaldehyde. Ethanol + NAD+ <=> Acetaldehyde + NADH + H+ (R00754, EC 1.1.1.1). Catalysed by S-(hydroxymethyl)glutathione dehydrogenase / alcohol dehydrogenase: OS670_18665; alcohol / (R,R)-butanediol / aldehyde dehydrogenase: OS670_14895.
  (R)-S-Lactoylglutathione => (R)-Lactate. (R)-S-Lactoylglutathione + H2O <=> Glutathione + (R)-Lactate (R01736, EC 3.1.2.6). Catalysed by hydroxyacylglutathione hydrolase: gloB (OS670_03365).
  (R)-S-Lactoylglutathione <=> Methylglyoxal. (R)-S-Lactoylglutathione <=> Glutathione + Methylglyoxal (R02530, EC 4.4.1.5). Catalysed by lactoylglutathione lyase: gloA (OS670_07715).
  Ethanol <=> Acetaldehyde. Ethanol + 2 Ferricytochrome c <=> 2 Ferrocytochrome c + Acetaldehyde + 2 H+ (R05198, EC 1.1.2.8). Catalysed by alcohol dehydrogenase (cytochrome c): exaA (OS670_02440).

[Other genes on the map]
  OS670_20345: L-lactate dehydrogenase [K29125; EC 1.1.5.15]
  OS670_14530: fumarylacetoacetate hydrolase family protein [K29029; EC 5.3.2.2]

[Modules complete in this genome]
  Phosphate acetyltransferase-acetate kinase pathway, acetyl-CoA => acetate (M00579)
  Pyruvate oxidation, pyruvate => acetyl-CoA (M00307)
